Riboflavin metabolism in Desulfonatronovibrio magnus AHT22
Subsystem of EMBL GEMs Desulfonatronovibrio magnus AHT22, a genome-scale metabolic model of Desulfonatronovibrio magnus AHT22. It holds 3 reactions and 2 genes.
The model file names no subsystems; reactions are grouped by the subsystem or pathway that their identifiers have in BiGG, VMH, KEGG or MetaCyc, so a group may be only a fragment of its pathway.

1. ACP1 FMN (ACP1_FMN), EC 3.1.3.2
   FMN + H2O -> Phosphate + Riboflavin  (cytosol)
   Genes: WP_045214968.1

2. GTP cyclohydrolase II (GTPCII)
   GTP + 3 H2O -> Formate + 2 H+ + Diphosphate + 2 5 Diamino 6 hydroxy 4 5 phosphoribosylamino pyrimidine  (cytosol)

3. Diaminohydroxyphosphoribosylaminopyrimidine deaminase (DHPPDA)
   H+ + H2O + 2 5 Diamino 6 hydroxy 4 5 phosphoribosylamino pyrimidine -> 5-Amino-6-(5'-phosphoribosylamino)uracil + Ammonium  (cytosol)
   Genes: WP_045216737.1